# Homologous recombination - Mycoplasmopsis columboralis
KEGG pathway mcou03440
Organism: Mycoplasmopsis columboralis (Prokaryotes > Bacteria > Mycoplasmatota > Mycoplasmopsis)
Genes are placed on KEGG's reference pathway by orthology. The organism may not use every step.
Class: Genetic Information Processing > Replication and repair

Homologous recombination (HR) is essential for the accurate repair of DNA double-strand breaks (DSBs), potentially lethal lesions. HR takes place in the late S-G2 phase of the cell cycle and involves the generation of a single-stranded region of DNA, followed by strand invasion, formation of a Holliday junction, DNA synthesis using the intact strand as a template, branch migration and resolution. It is investigated that RecA/Rad51 family proteins play a central role. The breast cancer susceptibility protein Brca2 and the RecQ helicase BLM (Bloom syndrome mutated) are tumor suppressors that maintain genome integrity, at least in part, through HR.

Genes
- ssb_1 (NCTC10179_00003): single-stranded DNA-binding protein [K03111]
- ssb_2 (NCTC10179_00045): single strand binding protein [K03111]
- ssb_3 (NCTC10179_00068): single-stranded DNA-binding protein [K03111]
- ssb_4 (NCTC10179_00399): single-stranded DNA-binding protein [K03111]
- recO (NCTC10179_00386): recombinational DNA repair protein O [K03584]
- recR (NCTC10179_00362): recombination protein RecR [K06187]
- recA (NCTC10179_00333): recombinase protein, RecA [K03553]
- ruvA (NCTC10179_00272): Holliday junction DNA helicase [K03550]
- MCYN0336 (NCTC10179_00273): Holliday junction ATP-dependent DNA helicase RuvB [K03551; EC 5.6.2.4]
- NCTC10179_00647: Uncharacterised protein [K01159; EC 3.1.21.10]
- recD (NCTC10179_00500): exodeoxyribonuclease V C-terminal fragment [K03581; EC 3.1.11.5]
- dnaE (NCTC10179_00075): DNA polymerase III alpha subunit [K02337; EC 2.7.7.7]
- polC (NCTC10179_00474): DNA polymerase III polC-type [K03763; EC 2.7.7.7]
- dnaN (NCTC10179_00498): DNA polymerase III, beta subunit [K02338; EC 2.7.7.7]
- dnaX (NCTC10179_00364): DNA-directed DNA polymerase [K02343; EC 2.7.7.7]
- holA (NCTC10179_00767): DNA-directed DNA polymerase [K02340; EC 2.7.7.7]
- dnaH (NCTC10179_00360): DNA polymerase III subunit [K02341; EC 2.7.7.7]
